Organism: Peterkaempfera bronchialis DSM 106435, genome GCF_003258605.2 (Actinomycetota); 3 of 4 orthologous groups of one pathway present.

- ProB, Glutamate 5-kinase (COG0263; EC 2.7.2.11): C7M71_RS08890 (WP_229758622.1, 393 aa)
- ProA, Gamma-glutamyl phosphate reductase (COG0014; EC 1.2.1.41): C7M71_RS08880 (WP_111493447.1, 430 aa)
- ProC, Pyrroline-5-carboxylate reductase (COG0345; EC 1.5.1.2): C7M71_RS17450 (WP_111492181.1, 268 aa)
Not found in this genome: OCDMu (COG2423)

Pathway or system: Proline biosynthesis.
